Organism: Oryza brachyantha
Source: MapMan bin assignment (PLAZA 5.0)

Deoxyhypusine synthase (2):
- LOC102711517 (deoxyhypusine synthase-like)
- LOC102708647 (deoxyhypusine synthase-like)

Deoxyhypusine hydroxylase (1):
OB12G13820

MapMan bin: Protein biosynthesis > translation elongation > eEF5 poly-P/G elongation factor activity > regulatory eEF5 hypusination
Identifier: 17.5.3.2
Parent bin: Protein biosynthesis > translation elongation > eEF5 poly-P/G elongation factor activity
Child terms with annotated genes: Protein biosynthesis > translation elongation > eEF5 poly-P/G elongation factor activity > regulatory eEF5 hypusination > deoxyhypusine synthase (2); Protein biosynthesis > translation elongation > eEF5 poly-P/G elongation factor activity > regulatory eEF5 hypusination > deoxyhypusine hydroxylase (1)
